Organism: Brassica oleracea
Source: MapMan bin assignment (PLAZA 5.0)

DASS family (7):
BolC7t43662H, BolC3t18458H, BolC9t53883H, BolC2t12396H, BolC9t59268H, BolC2t10970H, BolC9t55848H

Putative silicon efflux transporter (1):
BolC8t52854H

Proton:sodium cation antiporter (2):
BolC3t17326H, BolC5t33281H

Phosphate transporter (25):
BolC1t01539H BolC5t29936H BolC5t29931H BolC6t38838H BolC9t55971H BolC2t11575H BolC1t03998H BolC5t29934H BolC8t52158H BolC7t43886H BolC9t53347H BolC2t11722H BolC7t45908H BolC7t41894H BolC8t48605H BolC8t52159H BolC9t55970H BolC2t11205H BolC6t39312H BolC7t43889H BolC5t29928H BolC2t08594H BolC5t31160H BolC7t43888H BolC6t39388H

MapMan bin: Solute transport > carrier-mediated transport > IT superfamily
Identifier: 24.2.7
Parent bin: Solute transport > carrier-mediated transport
Child terms with annotated genes: Solute transport > carrier-mediated transport > IT superfamily > DASS family (7); Solute transport > carrier-mediated transport > IT superfamily > putative silicon efflux transporter (LSI2) (1); Solute transport > carrier-mediated transport > IT superfamily > proton:sodium cation antiporter (NHD) (2); Solute transport > carrier-mediated transport > IT superfamily > phosphate transporter (PHO) (25)
